Chorismate biosynthesis in Vibrio hangzhouensis

Class: Metabolic intermediate biosynthesis. Proteins placed by automatic annotation (unreviewed entries).

Sub-pathway: chorismate from D-erythrose 4-phosphate and phosphoenolpyruvate
Step 1 of 7: 3-deoxy-7-phosphoheptulonate synthase (EC 2.5.1.54). Genes: SAMN04488244_10130 (A0A1H5RPF2), SAMN04488244_107156 (A0A1H5XR03), SAMN04488244_10948 (A0A1H5YGJ4)
  D-erythrose 4-phosphate + phosphoenolpyruvate + H2O = 7-phospho-2-dehydro-3-deoxy-D-arabino-heptonate + phosphate [RHEA:14717]
Step 2 of 7: 3-dehydroquinate synthase (EC 4.2.3.4). Genes: aroB (SAMN04488244_12548, A0A1H6BT42)
  7-phospho-2-dehydro-3-deoxy-D-arabino-heptonate = 3-dehydroquinate + phosphate [RHEA:21968]
Step 3 of 7: 3-dehydroquinate dehydratase (EC 4.2.1.10). Genes: aroQ (SAMN04488244_11664, A0A1H6ARE8)
  3-dehydroquinate = 3-dehydroshikimate + H2O [RHEA:21096]
Step 4 of 7: shikimate dehydrogenase (NADP(+)) (EC 1.1.1.25). Genes: aroE (SAMN04488244_1213, A0A1H6BC94)
  shikimate + NADP(+) = 3-dehydroshikimate + NADPH + H(+) [RHEA:17737]
Step 5 of 7: shikimate kinase (EC 2.7.1.71). Genes: aroK (SAMN04488244_12549, A0A1H6BT32)
  shikimate + ATP = 3-phosphoshikimate + ADP + H(+) [RHEA:13121]
Step 6 of 7: 3-phosphoshikimate 1-carboxyvinyltransferase (EC 2.5.1.19). Genes: aroA (SAMN04488244_11064, A0A1H5YZB3)
  3-phosphoshikimate + phosphoenolpyruvate = 5-O-(1-carboxyvinyl)-3-phosphoshikimate + phosphate [RHEA:21256]
Step 7 of 7: chorismate synthase (EC 4.2.3.5). Genes: aroC (SAMN04488244_11196, A0A1H5ZBR4)
  5-O-(1-carboxyvinyl)-3-phosphoshikimate = chorismate + phosphate [RHEA:21020]
